L-asparagine biosynthesis in Cetobacterium ceti

Class: Amino-acid biosynthesis. Proteins placed by automatic annotation (unreviewed entries).

Sub-pathway: L-asparagine from L-aspartate (ammonia route)
Step 1 of 1: aspartate--ammonia ligase (EC 6.3.1.1). Genes: asnA (SAMN02745174_01344, A0A1T4MVC2)
  L-aspartate + NH4(+) + ATP = L-asparagine + AMP + diphosphate + H(+) [RHEA:11372]
